Organism: Raphanus raphanistrum
Source: PlantRegMap
Method: promoter scan with the factor's binding motif, no further support

Genes with the motif in their promoter (215):
RrC10078_p2 RrC100_p4 RrC1011_p1 RrC10181_p3 RrC10196_p2 RrC10257_p2 RrC10513_p3 RrC1063_p2 RrC10951_p1 RrC11212_p1 RrC1155_p5 RrC11618_p1 RrC1185_p1 RrC12041_p2 RrC12086_p1 RrC12088_p1 RrC120_p7 RrC12231_p5 RrC1234_p1 RrC1244_p6 RrC12476_p1 RrC127_p1 RrC1292_p2 RrC13371_p2 RrC13398_p1
RrC13472_p1 RrC1360_p2 RrC1372_p6 RrC1400_p3 RrC14588_p1 RrC1469_p1 RrC1470_p3 RrC1479_p3 RrC14963_p1 RrC1529_p1 RrC15780_p1 RrC15_p13 RrC16351_p1 RrC1653_p3 RrC16596_p1 RrC16901_p1 RrC1702_p2 RrC1702_p3 RrC1712_p2 RrC1721_p1 RrC1728_p2 RrC1756_p5 RrC176_p6 RrC17946_p1 RrC18427_p1
RrC1853_p8 RrC1854_p4 RrC1869_p6 RrC1883_p3 RrC1886_p2 RrC18965_p1 RrC19022_p1 RrC192_p7 RrC2009_p1 RrC20188_p1 RrC20751_p1 RrC2080_p4 RrC20906_p1 RrC21013_p1 RrC21081_p1 RrC22195_p2 RrC2236_p1 RrC2341_p1 RrC2409_p4 RrC24100_p1 RrC2469_p3 RrC246_p2 RrC2500_p1 RrC25483_p1 RrC25619_p1
RrC25651_p1 RrC25_p4 RrC25_p5 RrC2612_p3 RrC26500_p1 RrC2680_p1 RrC2691_p1 RrC271_p3 RrC2733_p1 RrC28266_p2 RrC2831_p1 RrC2847_p3 RrC2902_p2 RrC2902_p3 RrC29277_p1 RrC292_p8 RrC2935_p2 RrC2950_p3 RrC2972_p1 RrC301_p6 RrC3033_p1 RrC3054_p2 RrC3083_p1 RrC3104_p2 RrC31237_p1
RrC3138_p2 RrC3165_p1 RrC3169_p2 RrC3323_p3 RrC33490_p1 RrC3386_p3 RrC3417_p1 RrC3490_p4 RrC35538_p2 RrC3601_p4 RrC360_p6 RrC360_p7 RrC3616_p5 RrC362_p5 RrC3730_p1 RrC3766_p2 RrC3768_p1 RrC3773_p1 RrC3773_p2 RrC3813_p1 RrC3818_p1 RrC381_p5 RrC3836_p2 RrC38630_p1 RrC38_p12
RrC3951_p1 RrC3997_p3 RrC4088_p2 RrC4091_p3 RrC4155_p2 RrC419_p3 RrC4243_p1 RrC428_p6 RrC4321_p2 RrC4341_p1 RrC43_p5 RrC4402_p4 RrC4497_p1 RrC452_p1 RrC452_p9 RrC4544_p1 RrC455_p4 RrC457_p4 RrC463_p2 RrC4652_p1 RrC465_p2 RrC4741_p3 RrC4762_p1 RrC4824_p1 RrC4863_p4
RrC5042_p3 RrC5107_p3 RrC5330_p1 RrC5394_p1 RrC546_p3 RrC5475_p2 RrC5518_p1 RrC5550_p2 RrC5550_p3 RrC5713_p2 RrC5859_p2 RrC591_p4 RrC610_p4 RrC612_p6 RrC6263_p1 RrC6446_p1 RrC644_p4 RrC6454_p3 RrC648_p2 RrC650_p8 RrC65_p3 RrC6705_p1 RrC6708_p4 RrC6772_p3 RrC6783_p1
RrC67_p3 RrC7081_p1 RrC7110_p1 RrC7114_p1 RrC725_p2 RrC746_p1 RrC7547_p2 RrC7684_p1 RrC7687_p1 RrC770_p4 RrC7874_p2 RrC8000_p1 RrC8014_p1 RrC8128_p3 RrC8287_p2 RrC829_p1 RrC8329_p1 RrC8430_p1 RrC8434_p2 RrC8440_p2 RrC861_p2 RrC861_p6 RrC863_p3 RrC8651_p1 RrC8756_p3
RrC887_p2 RrC8915_p1 RrC8918_p1 RrC917_p2 RrC9351_p2 RrC9405_p1 RrC9456_p2 RrC9508_p2 RrC9609_p2 RrC9645_p2 RrC9691_p1 RrC9795_p1 RrC9864_p1 RrC9894_p2 RrC997_p4

Regulon: RrC5810_p1 targets
